Heme A biosynthesis in Sinorhizobium americanum

Class: Porphyrin-containing compound metabolism. Proteins placed by automatic annotation (unreviewed entries).

Sub-pathway: heme A from heme O
Step 1 of 1: heme a synthase (EC 1.17.99.9). Genes: ctaA (SAMCFNEI73_Ch1349, A0A1L3LKN5)
  Fe(II)-heme o + 2 A + H2O = Fe(II)-heme a + 2 AH2 [RHEA:63388]
